76258.3 (emmamglass/ProbioticsAndWomensHealth): Streptomycin biosynthesis
Organism: Vibrio rumoiensis
4 reactions and 11 genes.
The model file names no subsystems; reactions are grouped by the subsystem or pathway that their identifiers have in BiGG, VMH, KEGG or MetaCyc, so a group may be only a fragment of its pathway.
The model names genes by KEGG entries, such as vna:PN96_10540. These are probably homologs, not this organism's own genes.

reaction | equation | compartment | EC | gene rule | PMID
Myo-Inositol-1(Or 4)-Monophosphatase | Inositol 3-phosphate + H2O => Phosphate + L-Inositol | cytosol | 3.1.3.25 | vna:PN96_10540 | -
myo-Inositol:NAD+ 2-oxidoreductase | NAD + L-Inositol <=> 2-Inosose + NADH + H+ | cytosol | 1.1.1.18 | mye:AB431_20340 | -
Hexokinase | D-Glucose + ATP <=> ADP + H+ + D-glucose-6-phosphate | cytosol | 2.7.1.1, 2.7.1.2 | bpx:BUPH_05402 or rdp:RD2015_3675 or cbe:Cbei_4565 or hhl:Halha_2127 or hor:Hore_16050 or rgu:A4W93_04245 or pbh:AAW51_3022 or myl:C3E77_01360 | -
Dtdp-Glucose 4,6-Dehydratase | dTDPglucose => dTDP-4-oxo-6-deoxy-D-glucose + H2O | cytosol | 4.2.1.46 | balt:CFN77_18105 | -

Genes: vna:PN96_10540, bpx:BUPH_05402, rdp:RD2015_3675, cbe:Cbei_4565, hhl:Halha_2127, hor:Hore_16050, rgu:A4W93_04245, pbh:AAW51_3022, myl:C3E77_01360, balt:CFN77_18105, mye:AB431_20340